Pathway: Base excision repair - Stegodyphus dumicola
KEGG pathway sdm03410
Organism: Stegodyphus dumicola (Eukaryotes > Animals > other Arthropods > Chelicerates)
Projected from a reference pathway through KEGG orthologs, so not all of it need apply to this organism.
Class: Genetic Information Processing > Replication and repair

Genes:
* Ogg1 (118205965): N-glycosylase/DNA lyase-like [K03660; EC 3.2.2.-, 4.2.99.18]
* LOC118185923 (118185923): uracil-DNA glycosylase-like [K03648; EC 3.2.2.27]
* Smug (118181817): single-strand selective monofunctional uracil DNA glycosylase-like [K10800; EC 3.2.2.-]
* 118182735: adenine DNA glycosylase-like [K03575; EC 3.2.2.31]
* LOC118185106 (118185106): probable DNA-3-methyladenine glycosylase [K03652; EC 3.2.2.21]
* LOC118180577 (118180577): methyl-CpG-binding domain protein 4-like isoform X1 [K10801; EC 3.2.2.-]
* Tdg (118187549): uncharacterized protein LOC118187549 isoform X1 [K20813; EC 3.2.2.29]
* Rrp1 (118198407): DNA-(apurinic or apyrimidinic site) endonuclease-like [K10771; EC 3.1.11.2]
* PNKP (118188993): bifunctional polynucleotide phosphatase/kinase-like [K08073; EC 3.1.3.32, 2.7.1.78]
* LOC118185519 (118185519): tyrosyl-DNA phosphodiesterase 1-like [K10862; EC 3.1.4.-]
* LOC118190081 (118190081): DNA polymerase beta-like isoform X1 [K02330; EC 2.7.7.7, 4.2.99.-]
* LOC118198632 (118198632): DNA polymerase lambda-like [K03512; EC 2.7.7.7, 4.2.99.-]
* Dsp1 (118184464): high mobility group protein DSP1-like [K10802]
* 118185741: poly [ADP-ribose] polymerase 1-like [K24070; EC 2.4.2.30]
* LOC118188352 (118188352): poly [ADP-ribose] polymerase 2-like [K10798, K28005; EC 2.4.2.-, 2.4.2.30]
* LOC118202980 (118202980): uncharacterized protein LOC118202980 [K07759; EC 3.2.1.143]
* LOC118193130 (118193130): poly(ADP-ribose) glycohydrolase-like isoform X1 [K07759; EC 3.2.1.143]
* LOC118183115 (118183115): ADP-ribose glycohydrolase ARH3-like [K11687; EC 3.2.1.143]
* Aptx (118191500): aprataxin-like [K10863; EC 3.6.1.70, 3.6.1.71, 3.6.1.72]
* 118202968: uncharacterized protein LOC118202968 isoform X1 [K10803]
* 118195556: uncharacterized protein LOC118195556 [K10803]
* 118186075: DNA repair protein XRCC1-like isoform X1 [K10803]
* PolG1 (118185158): DNA polymerase subunit gamma-1-like [K02332; EC 2.7.7.7]
* PolG2 (118196446): DNA polymerase subunit gamma-2, mitochondrial-like [K02333]
* DNAlig3 (118188490): DNA ligase 3-like isoform X1 [K10776; EC 6.5.1.1]
* PolD1 (118181313): DNA polymerase delta catalytic subunit-like [K02327; EC 2.7.7.7]
* PolD2 (118204349): DNA polymerase delta subunit 2-like [K02328]
* LOC118187577 (118187577): DNA polymerase delta subunit 3-like [K03504]
* PolE1 (118201043): LOW QUALITY PROTEIN: DNA polymerase epsilon catalytic subunit A-like [K02324; EC 2.7.7.7]
* PolE2 (118184993): DNA polymerase epsilon subunit 2-like [K02325; EC 2.7.7.7]
* 118189902: DNA polymerase epsilon subunit 3-like isoform X1 [K02326; EC 2.7.7.7]
* 118190787: DNA polymerase epsilon subunit 3-like [K02326; EC 2.7.7.7]
* LOC118181653 (118181653): DNA polymerase epsilon subunit 4-like [K03506; EC 2.7.7.7]
* PCNA (118186647): proliferating cell nuclear antigen-like [K04802]
* Gnf1 (118202375): replication factor C subunit 1-like [K10754]
* RfC4 (118185514): replication factor C subunit 2-like isoform X1 [K10755]
* LOC118198378 (118198378): LOW QUALITY PROTEIN: replication factor C subunit 4-like [K10755]
* RfC3 (118181326): replication factor C subunit 5-like [K10756]
* RfC38 (118185143): replication factor C subunit 3-like [K10756]
* Fen1 (118189014): flap endonuclease 1-like [K04799; EC 3.1.-.-]
* DNAlig1 (118190853): DNA ligase 1-like [K10747; EC 6.5.1.1, 6.5.1.6, 6.5.1.7]
